AMP biosynthesis via de novo pathway in Streptomyces mangrovi

Class: Purine metabolism. Proteins placed by automatic annotation (unreviewed entries).

Sub-pathway: AMP from IMP
Step 1 of 2: adenylosuccinate synthase (EC 6.3.4.4). Genes: purA (SAMN05192584_13320, A0A1I4LTL2)
  IMP + L-aspartate + GTP = N(6)-(1,2-dicarboxyethyl)-AMP + GDP + phosphate + 2 H(+) [RHEA:15753]
Step 2 of 2: adenylosuccinate lyase (EC 4.3.2.2). Genes: SAMN05192584_104116 (A0A1I3XDJ6)
  N(6)-(1,2-dicarboxyethyl)-AMP = fumarate + AMP [RHEA:16853]
  (2S)-2-[5-amino-1-(5-phospho-beta-D-ribosyl)imidazole-4-carboxamido]succinate = 5-amino-1-(5-phospho-beta-D-ribosyl)imidazole-4-carboxamide + fumarate [RHEA:23920]
